Amino Acid Metabolism in Halomonas subterranea CGMCC 1 6495
Subsystem of EMBL GEMs Halomonas subterranea CGMCC 1 6495, a genome-scale metabolic model of Halomonas subterranea CGMCC 1 6495. It holds 3 reactions and 3 genes.
The model file names no subsystems; reactions are grouped by the subsystem or pathway that their identifiers have in BiGG, VMH, KEGG or MetaCyc, so a group may be only a fragment of its pathway.

reaction | equation | compartment | EC | gene rule | PMID
ALAD_L: L-alanine dehydrogenase | L-Alanine + H2O + NAD+ → H+ + NADH + Ammonium + Pyruvate | cytosol | 1.4.1.1 | WP_092827667.1 | -
ORNTAC: Ornithine transacetylase | N2-Acetyl-L-ornithine + L-Glutamate ⇌ N-Acetyl-L-glutamate + Ornithine | cytosol | 2.3.1.35 | WP_092825266.1 | -
STPT1: Phosphoserine:homoserine phosphotransferase | L-Homoserine + O-Phospho-L-serine → O-Phospho-L-homoserine + L-Serine | cytosol | - | WP_092825595.1 | -